Organism: Actinotalea bogoriensis 69B4 = DSM 16987. Proteins placed by automatic annotation (unreviewed entries).

Member: trehalose-phosphatase (EC 3.1.3.12). Genes: N869_02265 (A0A0A0BSB9)
  alpha,alpha-trehalose 6-phosphate + H2O = alpha,alpha-trehalose + phosphate [RHEA:23420]
Other members. Genes: N869_15495 (A0A0A0BXU8)

Pathway: trehalose biosynthesis (glycan biosynthesis) in Actinotalea bogoriensis 69B4 = DSM 16987.
